A KEGG organism pathway
Organism: Sodalis glossinidius (Prokaryotes > Bacteria > Enterobacteria > Sodalis)
Projected from a reference pathway through KEGG orthologs, so not all of it need apply to this organism.

[Reaction sequence 1 (genes listed for only part of it)]
(1) D-Glyceraldehyde 3-phosphate + Pyruvate <=> 1-Deoxy-D-xylulose 5-phosphate. Pyruvate + D-Glyceraldehyde 3-phosphate <=> 1-Deoxy-D-xylulose 5-phosphate + CO2 (R05636, EC 2.2.1.7). Catalysed by 1-deoxy-D-xylulose-5-phosphate synthase: SG0656.
(2) 1-Deoxy-D-xylulose 5-phosphate => 2-C-Methyl-D-erythritol 4-phosphate. 2-C-Methyl-D-erythritol 4-phosphate + NADP+ <=> 1-Deoxy-D-xylulose 5-phosphate + NADPH + H+ (R05688, EC 1.1.1.267). Catalysed by 1-deoxy-D-xylulose-5-phosphate reductoisomerase: SG1939.
(3) 2-C-Methyl-D-erythritol 4-phosphate => 4-(Cytidine 5'-diphospho)-2-C-methyl-D-erythritol. 2-C-Methyl-D-erythritol 4-phosphate + CTP <=> 4-(Cytidine 5'-diphospho)-2-C-methyl-D-erythritol + Diphosphate (R05633, EC 2.7.7.60). Catalysed by 2-C-methyl-D-erythritol 4-phosphate cytidylyltransferase: SG0526.
(4) 4-(Cytidine 5'-diphospho)-2-C-methyl-D-erythritol => 2-Phospho-4-(cytidine 5'-diphospho)-2-C-methyl-D-erythritol. 4-(Cytidine 5'-diphospho)-2-C-methyl-D-erythritol + ATP <=> 2-Phospho-4-(cytidine 5'-diphospho)-2-C-methyl-D-erythritol + ADP (R05634, EC 2.7.1.148). Catalysed by 4-diphosphocytidyl-2-C-methyl-D-erythritol kinase: SG1879.
(5) 2-Phospho-4-(cytidine 5'-diphospho)-2-C-methyl-D-erythritol => 2-C-Methyl-D-erythritol 2,4-cyclodiphosphate. 2-Phospho-4-(cytidine 5'-diphospho)-2-C-methyl-D-erythritol <=> 2-C-Methyl-D-erythritol 2,4-cyclodiphosphate + CMP (R05637, EC 4.6.1.12). Catalysed by 2-C-methyl-D-erythritol 2,4-cyclodiphosphate synthase: SG0527.
(6) 2-C-Methyl-D-erythritol 2,4-cyclodiphosphate => 1-Hydroxy-2-methyl-2-butenyl 4-diphosphate. 2-C-Methyl-D-erythritol 2,4-cyclodiphosphate + 2 Reduced ferredoxin <=> 1-Hydroxy-2-methyl-2-butenyl 4-diphosphate + H2O + 2 Oxidized ferredoxin (R08689, EC 1.17.7.1). Catalysed by (E)-4-hydroxy-3-methylbut-2-enyl-diphosphate synthase: SG1760. Alternatively: 1-Hydroxy-2-methyl-2-butenyl 4-diphosphate + H2O + Oxidized flavodoxin <=> 2-C-Methyl-D-erythritol 2,4-cyclodiphosphate + Reduced flavodoxin (R10859, EC 1.17.7.3). Catalysed by (E)-4-hydroxy-3-methylbut-2-enyl-diphosphate synthase: SG1760.
(7) 1-Hydroxy-2-methyl-2-butenyl 4-diphosphate => Isopentenyl diphosphate. 1-Hydroxy-2-methyl-2-butenyl 4-diphosphate + 2 Reduced ferredoxin + 2 H+ <=> Isopentenyl diphosphate + 2 Oxidized ferredoxin + H2O (R05884, EC 1.17.7.4). Catalysed by 4-hydroxy-3-methylbut-2-en-1-yl diphosphate reductase: SG0417.
(8) Isopentenyl diphosphate <=> Dimethylallyl diphosphate. Reaction R01123. No gene is listed for this step.

[Reaction sequence 2 (genes listed for only part of it)]
(1) Dimethylallyl diphosphate + Isopentenyl diphosphate => Geranyl diphosphate. Dimethylallyl diphosphate + Isopentenyl diphosphate <=> Diphosphate + Geranyl diphosphate (R01658, EC 2.5.1.1). Catalysed by farnesyl diphosphate synthase: SG0657.
(2) Geranyl diphosphate + Isopentenyl diphosphate => trans,trans-Farnesyl diphosphate. Geranyl diphosphate + Isopentenyl diphosphate <=> Diphosphate + trans,trans-Farnesyl diphosphate (R02003, EC 2.5.1.10). Catalysed by farnesyl diphosphate synthase: SG0657.
(3) trans,trans-Farnesyl diphosphate + Isopentenyl diphosphate => Geranylgeranyl diphosphate. Reaction R02061. No gene is listed for this step.

[Further reactions]
* trans-Anhydromevalonate 5-phosphate => Isopentenyl phosphate. trans-Anhydromevalonate 5-phosphate <=> Isopentenyl phosphate + CO2 (R12895, EC 4.1.1.126). Catalysed by flavin prenyltransferase: SG1612.
* 1-Hydroxy-2-methyl-2-butenyl 4-diphosphate => Dimethylallyl diphosphate. Dimethylallyl diphosphate + 2 Oxidized ferredoxin + H2O <=> 1-Hydroxy-2-methyl-2-butenyl 4-diphosphate + 2 Reduced ferredoxin + 2 H+ (R08210, EC 1.17.7.4). Catalysed by 4-hydroxy-3-methylbut-2-en-1-yl diphosphate reductase: SG0417.
* trans,trans-Farnesyl diphosphate => di-trans,poly-cis-Undecaprenyl diphosphate. trans,trans-Farnesyl diphosphate + 8 Isopentenyl diphosphate <=> di-trans,poly-cis-Undecaprenyl diphosphate + 8 Diphosphate (R06447, EC 2.5.1.31). Catalysed by undecaprenyl diphosphate synthase: SG1938.
* trans,trans-Farnesyl diphosphate => all-trans-Octaprenyl diphosphate. trans,trans-Farnesyl diphosphate + 5 Isopentenyl diphosphate <=> all-trans-Octaprenyl diphosphate + 5 Diphosphate (R09248, EC 2.5.1.90). Catalysed by octaprenyl-diphosphate synthase: SG0362.

This pathway is Terpenoid backbone biosynthesis - Sodalis glossinidius.
KEGG pathway sgl00900
Class: Metabolism > Metabolism of terpenoids and polyketides
